UDP-N-acetyl-alpha-D-glucosamine biosynthesis in Neisseria zalophi

Class: Nucleotide-sugar biosynthesis. Proteins placed by automatic annotation (unreviewed entries).

Sub-pathway: UDP-N-acetyl-alpha-D-glucosamine from N-acetyl-alpha-D-glucosamine 1-phosphate
Step 1 of 1: UDP-N-acetylglucosamine diphosphorylase (EC 2.7.7.23); glucosamine-1-phosphate N-acetyltransferase (EC 2.3.1.157). Genes: glmU (D0T92_01695, A0A5J6PS97)
  N-acetyl-alpha-D-glucosamine 1-phosphate + UTP + H(+) = UDP-N-acetyl-alpha-D-glucosamine + diphosphate [RHEA:13509]
  alpha-D-glucosamine 1-phosphate + acetyl-CoA = N-acetyl-alpha-D-glucosamine 1-phosphate + CoA + H(+) [RHEA:13725]
